DNA replication - Mycolicibacterium sarraceniae
KEGG pathway msar03030
Organism: Mycolicibacterium sarraceniae (Prokaryotes > Bacteria > Actinomycetota > Mycolicibacterium)
Projected from a reference pathway through KEGG orthologs, so not all of it need apply to this organism.
Class: Genetic Information Processing > Replication and repair

A complex network of interacting proteins and enzymes is required for DNA replication. Generally, DNA replication follows a multistep enzymatic pathway. At the DNA replication fork, a DNA helicase (DnaB or MCM complex) precedes the DNA synthetic machinery and unwinds the duplex parental DNA in cooperation with the SSB or RPA. On the leading strand, replication occurs continuously in a 5 to 3 direction, whereas on the lagging strand, DNA replication occurs discontinuously by synthesis and joining of short Okazaki fragments. In prokaryotes, the leading strand replication apparatus consists of a DNA polymerase (pol III core), a sliding clamp (beta), and a clamp loader (gamma delta complex). The DNA primase (DnaG) is needed to form RNA primers. Normally, during replication of the lagging-strand DNA template, an RNA primer is removed either by an RNase H or by the 5 to 3 exonuclease activity of DNA pol I, and the DNA ligase joins the Okazaki fragments. In eukaryotes, three DNA polymerases (alpha, delta, and epsilon) have been identified. DNA primase forms a permanent complex with DNA polymerase alpha. PCNA and RFC function as a clamp and a clamp loader. FEN 1 and RNase H1 remove the RNA from the Okazaki fragments and DNA ligase I joins the DNA.

## Genes
  dnaQ (MSAR_12500): DNA polymerase III subunit epsilon [K02342; EC 2.7.7.7]
  MSAR_35930: hypothetical protein [K02342; EC 2.7.7.7]
  dnaE1 (MSAR_43640): DNA-directed DNA polymerase [K02337; EC 2.7.7.7]
  MSAR_12620: DNA polymerase III subunit gamma/tau [K02343; EC 2.7.7.7]
  MSAR_11650: DNA polymerase III subunit delta' [K02341; EC 2.7.7.7]
  MSAR_46180: hypothetical protein [K02340; EC 2.7.7.7]
  dnaN (MSAR_15740): DNA polymerase III subunit beta [K02338; EC 2.7.7.7]
  MSAR_15250: hypothetical protein [K02314; EC 5.6.2.3]
  dnaG (MSAR_45730): DNA primase [K02316; EC 2.7.7.101]
  ssb (MSAR_15290): single-stranded DNA-binding protein [K03111]
  MSAR_47080: single-stranded DNA-binding protein [K03111]
  rnhA (MSAR_07910): ribonuclease H [K03469; EC 3.1.26.4]
  MSAR_35350: bifunctional RNase H/acid phosphatase [K22316; EC 3.1.26.4, 3.1.3.73]
  rnhB (MSAR_31500): ribonuclease HII [K03470; EC 3.1.26.4]
  MSAR_42760: DNA polymerase I [K02335; EC 2.7.7.7]
  ligA (MSAR_00290): DNA ligase [K01972; EC 6.5.1.2]
